L-Ndelta-acetylornithine biosynthesis in Minicystis rosea
Subsystem of Minicystis-rosea (paromita98/RECONSTRUCTION-OF-GENOME-SCALE-METABOLIC-MODEL), a genome-scale metabolic model of Minicystis rosea. It holds 8 reactions and 3 genes.

- 2-Oxoglutarate + Ornithine <=> L-Glutamate + L-Glutamate5-semialdehyde in the cytosol. L-Ornithine:2-oxo-acid aminotransferase (EC 2.6.1.13), no gene assigned.
- ATP + L-Glutamate <=> ADP + L-Glutamyl 5-phosphate in the cytosol. ATP:L-glutamate 5-phosphotransferase (EC 2.7.2.11), encoded by NZ_CP016211_1_10688512_10689570.
- H+ + NADPH + L-Glutamyl 5-phosphate => Phosphate + NADP + L-Glutamate5-semialdehyde in the cytosol. L-glutamate-5-semialdehyde:NADP+ 5-oxidoreductase (phosphorylating) (EC 1.2.1.41), encoded by NZ_CP016211_1_3725835_3724660.
- L-Glutamate5-semialdehyde => H+ + H2O + 1-Pyrroline-5-carboxylate in the cytosol. L-glutamate 5-semialdehyde dehydratase (spontaneous), no gene assigned.
- 2-Oxoglutarate + Ornithine => H+ + H2O + L-Glutamate + 3,4-Dihydro-2H-Pyrrole-2-carboxylate in the cytosol. L-ornithine:2-oxoglutarate aminotransferase (EC 2.6.1.13), no gene assigned.
- NADPH + L-Glutamyl 1-phosphate => Phosphate + NADP + L-Glutamate1-semialdehyde in the cytosol. (S)-4-Amino-5-oxopentanoate:NADP+ 5-oxidoreductase (EC 1.2.1.41), encoded by NZ_CP016211_1_3725835_3724660.
- 2 H+ + NADH + 4-Hydroxy-L-glutamate <=> H2O + NAD + L-4-Hydroxyglutamatesemialdehyde in the cytosol. L-erythro-4-Hydroxyglutamate:NAD+ oxidoreductase (EC 1.2.1.88, 1.5.1.12), encoded by NZ_CP016211_1_4796841_4798304.
- L-Proline + Ubiquinone-8 => H+ + 1-Pyrroline-5-carboxylate + Ubiquinol-8 in the cytosol. proline oxidase (EC 1.5.1.2), no gene assigned.

Genes: NZ_CP016211_1_10688512_10689570, NZ_CP016211_1_3725835_3724660, NZ_CP016211_1_4796841_4798304